3-deoxy-D-manno-octulosonate biosynthesis in Pseudidiomarina piscicola

Class: Carbohydrate biosynthesis. Proteins placed by automatic annotation (unreviewed entries).

Sub-pathway: 3-deoxy-D-manno-octulosonate from D-ribulose 5-phosphate
Step 2 of 3: 3-deoxy-8-phosphooctulonate synthase (EC 2.5.1.55). Genes: kdsA (PSI9734_00221, A0A6S6WT92)
  D-arabinose 5-phosphate + phosphoenolpyruvate + H2O = 3-deoxy-alpha-D-manno-2-octulosonate-8-phosphate + phosphate [RHEA:14053]
